Organism: Pediococcus cellicola. Proteins placed by automatic annotation (unreviewed entries).

Sub-pathway: 7,8-dihydroneopterin triphosphate from GTP
Step 1 of 1: GTP cyclohydrolase I (EC 3.5.4.16). Genes: folE (IV80_GL001768, A0A0R2ISX3)
  GTP + H2O = 7,8-dihydroneopterin 3'-triphosphate + formate + H(+) [RHEA:17473]

Pathway: 7,8-dihydroneopterin triphosphate biosynthesis (cofactor biosynthesis) in Pediococcus cellicola.
